TAF9B: predicted functional interactions
Reactome functional interaction network. Organism: Homo sapiens.

- TAF9B has a predicted functional interaction (classifier score) with DR1 (0.89), DRAP1 (0.97), KAT2B (0.92), MBIP (0.89), SGF29 (0.92), SUPT3H (0.92), TADA1 (0.90), TAF5L (0.96), USP27X (0.89), YEATS2 (0.89), YY1 (0.89).